TGIF1
Organism: Homo sapiens
Evidence: text mining, prediction, high-throughput screens or automatic expansion of pathway diagrams; not curated as such by hand
Identifier: Q15583
Protein name: Homeobox protein TGIF1

Text-mined or predicted regulation:
1. NR1H3 (Oxysterols receptor LXR-alpha) induces transcription of TGIF1 [ExTRI; PMID 20506222]
2. ZNF263 (Zinc finger protein 263) regulates transcription of TGIF1 [ARACNe-GTEx, ENCODE-proximal, PAZAR, DoRothEA confidence D; PMID 19887448]
3. Transcription factors without a cited paper, each regulates transcription of TGIF1: ARID2, ATF3, ATF7, BHLHE40, CREB3, CREB3L1, CTCFL, CXXC4, ELF1, ETV4, FOXJ2, FOXK2, GRHL2, HBP1, HMGN3, KMT2A, MAX, MAZ, MXI1, MYBL2, NR1H2, NRF1, PBX3, RARA, REST, SMAD1, SMAD5, SP1, SP4, TFAP4, TFDP1, TGIF2, THAP1, YY1, ZBTB33, ZHX1, ZNF175, ZNF207, ZNF318 [ReMap, DoRothEA confidence D]; ARID3A, CEBPD, CREM, KDM5B, MYC, SMAD3, STAT3 [ARACNe-GTEx, ReMap, DoRothEA confidence C]; CEBPA, CTCF, MITF, PRDM14, STAT1, TFAP2C, TP53 [PAZAR, DoRothEA confidence D]; E2F1, ETS1 [PAZAR, ReMap, DoRothEA confidence B]; E2F6, FOXM1, FOXP2, JUNB, JUND [HOCOMOCO, ReMap, DoRothEA confidence C]; EGR1 [HOCOMOCO, PAZAR, ReMap, DoRothEA confidence B]; FOSL2 [ARACNe-GTEx, HOCOMOCO, JASPAR, ReMap, DoRothEA confidence B]; FOXA1 [ENCODE-proximal, JASPAR, PAZAR, DoRothEA confidence C]; FOXA2, GATA1, SIN3A [ENCODE-proximal]; GATA3 [JASPAR, PAZAR, DoRothEA confidence C]; HNF4A [HOCOMOCO, PAZAR, DoRothEA confidence C]; IRF2, SOX13, SOX6, TBP, ZBED1, ZNF384 [JASPAR, ReMap, DoRothEA confidence C]; NFE2L2 [ARACNe-GTEx, HOCOMOCO, ReMap, DoRothEA confidence B]; SOX2 [HOCOMOCO, JASPAR, ReMap, DoRothEA confidence C]; TCF4 [ENCODE-proximal, JASPAR, ReMap, DoRothEA confidence C]; VDR [ARACNe-GTEx, JASPAR, ReMap, DoRothEA confidence B]